Sulfur relay system - Streptantibioticus cattleyicolor NRRL 8057 = DSM 46488
KEGG pathway sct04122
Organism: Streptantibioticus cattleyicolor NRRL 8057 = DSM 46488 (Prokaryotes > Bacteria > Actinomycetota > Streptantibioticus)
Projected from a reference pathway through KEGG orthologs, so not all of it need apply to this organism.
Class: Genetic Information Processing > Folding, sorting and degradation

## Interactions and regulation (reference wiring, genes placed by orthology)
Key: -> activation, -| inhibition, => induced expression, =| repressed expression, --- binding, -+- dissociation, ..> indirect effect, -/- lost interaction, ... state change.
iscSA/SCAT_1282 [iscS] -> cysA/sseB
cfp10A --- SCAT_4036 [moeZR]
cfp10A -> moaE
iscSA/SCAT_1282 [iscS] -> SCAT_4036 [moeZR]
iscSA/SCAT_1282 [iscS] -> thiI

## Genes
SCAT_1282: putative pyridoxal-phosphate-dependent aminotransferase [K04487; EC 2.8.1.7]
iscSA (SCAT_4312): cysteine desulfurase involved in tRNA thiolation [K04487; EC 2.8.1.7]
cysA (SCAT_2548): putative thiosulfate sulfurtransferase [K01011; EC 2.8.1.1, 2.8.1.2]
cysA (SCAT_2737): putative thiosulfate sulfurtransferase [K01011; EC 2.8.1.1, 2.8.1.2]
sseB (SCAT_4624): putative thiosulfate sulfurtransferase sseB [K01011; EC 2.8.1.1, 2.8.1.2]
mnmA (SCAT_4313): tRNA-specific 2-thiouridylase mnmA [K00566; EC 2.8.1.13]
moaE (SCAT_4062): Molybdopterin-converting factor subunit 2 2 [K03635; EC 2.8.1.12]
moaA (SCAT_1021): Molybdenum cofactor biosynthesis protein A [K03639; EC 4.1.99.22]
SCAT_2911: protein of unknown function [K03639; EC 4.1.99.22]
SCAT_2913: protein of unknown function [K03639; EC 4.1.99.22]
cfp10A (SCAT_1942): 9.5 kDa culture filtrate antigen cfp10A [K03636]
cfp10A (SCAT_2448): 9.5 kDa culture filtrate antigen cfp10A [K03636]
SCAT_4036: Adenylyltransferase and sulfurtransferase MOCS3 [Includes: Adenylyltransferase MOCS3; Sulfurtransferase MOCS3] [K21147; EC 2.7.7.80, 2.7.7.-, 2.8.1.11, 2.8.1.-]
moaC (SCAT_2193): Molybdenum cofactor biosynthesis protein C [K03637; EC 4.6.1.17]
thiI (SCAT_p0557): putative thiamine biosynthesis protein thiI [K03151; EC 2.8.1.4]
SCAT_1230: conserved protein of unknown function [K03154]
cysM (SCAT_1941): Cysteine synthase B [K21148; EC 2.5.1.113]
SCAT_1944: conserved protein of unknown function [K21140; EC 3.13.1.6]
